Organism: Quercus lobata
Source: MapMan bin assignment (PLAZA 5.0)

Genes assigned to this bin (1):
- AR192 (Co-chaperone GrpE family protein)

MapMan bin: Protein homeostasis > protein quality control > mitochondrial Hsp70 chaperone system > nucleotide exchange factor (MGE)
Identifier: 19.1.3.3
Parent bin: Protein homeostasis > protein quality control > mitochondrial Hsp70 chaperone system
